Riboflavin metabolism - Sphingosinicella wutangchuni LY54
KEGG pathway swu00740
Organism: Sphingosinicella wutangchuni LY54 (Prokaryotes > Bacteria > Alphaproteobacteria > Sphingomonas)
The steps and any description are KEGG's general ones. This genome's genes are matched to them by orthology.
Only part of this genome's gene assignments is listed here.
Class: Metabolism > Metabolism of cofactors and vitamins

Reactions:
* GTP => 2,5-Diamino-6-(5-phospho-D-ribosylamino)pyrimidin-4(3H)-one. GTP + 4 H2O <=> Formate + 2,5-Diamino-6-(5-phospho-D-ribosylamino)pyrimidin-4(3H)-one + 2 Orthophosphate (R00425, EC 3.5.4.25). Catalysed by 3,4-dihydroxy 2-butanone 4-phosphate synthase / GTP cyclohydrolase II: ribB (SH591_09750).
* D-Ribulose 5-phosphate => L-3,4-Dihydroxybutan-2-one 4-phosphate. D-Ribulose 5-phosphate <=> L-3,4-Dihydroxybutan-2-one 4-phosphate + Formate (R07281, EC 4.1.99.12). Catalysed by 3,4-dihydroxy 2-butanone 4-phosphate synthase / GTP cyclohydrolase II: ribB.
* 5-Amino-6-(1-D-ribitylamino)uracil + L-3,4-Dihydroxybutan-2-one 4-phosphate => 6,7-Dimethyl-8-(D-ribityl)lumazine. 5-Amino-6-(1-D-ribitylamino)uracil + L-3,4-Dihydroxybutan-2-one 4-phosphate <=> 6,7-Dimethyl-8-(D-ribityl)lumazine + 2 H2O + Orthophosphate (R04457, EC 2.5.1.78). Catalysed by 6,7-dimethyl-8-ribityllumazine synthase: ribH (SH591_09755).
